L-tyrosine biosynthesis II

Organism: Cicer arietinum ICC4958
Source: Carietinum_icc4958Cyc enzyme list, placed on PMN pathways by enzyme name (computationally predicted pathway/genome database)

Identifier: PWY-3461
Synonyms: pretyrosine pathway
Pathway class: L-tyrosine Biosynthesis
Part of: superpathway of L-phenylalanine and L-tyrosine biosynthesis
Linked pathways: chorismate -> chorismate biosynthesis I
Evidence in the reference record: computational

Summary (from the reference record of this pathway):
The three aromatic amino acids, tryptophan, tyrosine, and phenylalanine, derived from the common precursor chorismate, are not only constituents of proteins but also precursors of many secondary metabolites found in plants. There are two possible routes to synthesize tyrosine from the intermediate prephenate: via arogenate by the activity of prephenate aminotransferase or via p-hydroxyphenylpyruvate by the activity of prephenate dehydrogenase. The p-hydroxyphenylpyruvate route has been confirmed in many microorganisms including E.coli and yeast. However, compiling evidence suggests that many plants employ the arogenate route. The alternative p-hydroxyphenylpyruvate route cannot be completely ruled out for plants based on the facts: 1) early studies detected prephenate dehydrogenase activity in mung bean shoots[PMID 4379953], 2) the Arabidopsis arogenate dehydrogenase TyrAAT2 presents a weak prephenate dehydrogenase activity[PMID 12354106], even though the high Km for prephenate and low specific activity of prephenate dehydrogenase reaction indicates the reaction is unlikely physiologically significant. The two alternative routes have been reported co-exist in many other microorganisms. Arogenate is the branch-point and the immediate precursor for the synthesis of both tyrosine and phenylalanine. Arogenate dehydrogenase is the key enzyme channeling arogenate towards tyrosine synthesis. Its activity is strongly feedback inhibited by tyrosine. The Arabidopsis arogenate dehydrogenase is strictly NADP-dependent, whereas the maize enzyme is strictly NAD-dependent[PMID 12354106].

Reaction steps:
1. chorismate => prephenate (EC 5.4.99.5; CHORISMATEMUT-RXN)
   enzyme: chorismate mutase, encoded by Ca_08382, Ca_09703, Ca_04286, Ca_04337
2. prephenate + L-glutamate <=> L-arogenate + 2-oxoglutarate (EC 2.6.1.79; PREPHENATE-TRANSAMINE-RXN)
   no enzyme is linked to this step in the database
3. L-arogenate + NADP+ => L-tyrosine + CO2 + NADPH (EC 1.3.1.78; RXN-5682)
   enzyme: arogenate dehydrogenase, encoded by Ca_02119, Ca_10703, Ca_10704

Genes (7): Ca_08382, Ca_09703, Ca_04286, Ca_04337, Ca_02119, Ca_10703, Ca_10704
